MapMan bin: RNA biosynthesis > transcriptional regulation > B3  transcription factor superfamily > transcription factor (RAV/NGATHA)
Species: Physcomitrium patens
Database: MapMan bin assignment (MapMan store resource 542)
Identifier: 15.5.5.3
Parent bin: RNA biosynthesis > transcriptional regulation > B3  transcription factor superfamily

Genes assigned to this bin (2):
- pp3c2_23660v3.1
- pp3c1_16700v3.1
